One subsystem of Path2Models BMID000000141336, a genome-scale metabolic model of Ricinus communis: 11 reactions and 24 genes.
The model assigns no subsystems; reactions are grouped by the KEGG pathway of their KEGG reaction, so a group may be only a fragment of its pathway. Arrows are two-way because the pipeline did not curate directions.

1. Plasmanylcholine 2-acylhydrolase, EC 3.1.1.4
   1-alkyl-sn-glycero-3-phosphocholine + fatty acid anion <=> 2-acyl-1-alkyl-sn-glycero-3-phosphocholine + H2O  (intracellular)
   Genes: LOC8268026 or LOC8289506 or LOC8288892 or LOC8258486
   KEGG R07387

2. Acyl-CoA:1-alkyl-sn-glycero-3-phosphocholine O-acyltransferase, EC 2.3.1.23, 2.3.1.63
   1-alkyl-sn-glycero-3-phosphocholine + acyl-CoA <=> CoA + 2-acyl-1-alkyl-sn-glycero-3-phosphocholine  (intracellular)
   Genes: LOC8288892 or LOC8258486 or LOC8268026 or LOC8289506
   KEGG R03438

3. Acetyl-CoA:1-alkyl-sn-glycero-3-phosphocholine 2-O-acetyltransferase, EC 2.3.1.67
   1-alkyl-sn-glycero-3-phosphocholine + acetyl-CoA(4-) <=> CoA + 1-alkyl-2-acetyl-sn-glycero-3-phosphocholine  (intracellular)
   Genes: LOC8288892 or LOC8258486 or LOC8265410
   KEGG R03437

4. 1-Alkyl-2-acetyl-sn-glycero-3-phosphocholine acetohydrolase, EC 3.1.1.47
   H(+) + 1-alkyl-sn-glycero-3-phosphocholine + acetate <=> 1-alkyl-2-acetyl-sn-glycero-3-phosphocholine + H2O  (intracellular)
   Genes: LOC8288892 or LOC8258486 or LOC8265410
   KEGG R04452

5. 1-Alkyl-2-acyl-sn-glycero-3-phosphate phosphohydrolase, EC 3.1.3.4
   H2O + 2-Acyl-1-alkyl-sn-glycero-3-phosphate <=> 2 H(+) + phosphate + 1-alkyl-2-acyl-sn-glycerol  (intracellular)
   Genes: LOC8278892 or LOC8278893
   KEGG R04162

6. CDPethanolamine:1-alkyl-2-acylglycerol ethanolaminephosphotransferase, EC 2.7.8.1
   CDP-ethanolamine(1-) + 1-alkyl-2-acyl-sn-glycerol <=> CMP + 1-alkyl-2-acyl-sn-glycero-3-phosphoethanolamine  (intracellular)
   Genes: LOC8264528
   KEGG R06364

7. Plasmenylethanolamine 2-acylhydrolase, EC 3.1.1.4
   1-(alk-1-enyl)-sn-glycero-3-phosphoethanolamine + fatty acid anion <=> 1-(alk-1-enyl)-2-acyl-sn-glycero-3-phosphoethanolamine + H2O  (intracellular)
   Genes: LOC8268026 or LOC8289506
   KEGG R07379

8. R07384, EC 2.7.8.1
   H(+) + 1-(alk-1-enyl)-2-acyl-sn-glycero-3-phosphoethanolamine + CMP <=> 1-O-(alk-1-enyl)-2-O-acylglycerol + CDP-ethanolamine(1-)  (intracellular)
   Genes: LOC8264528 or LOC8286441 or LOC8258213 or LOC8269216 or LOC8284265
   KEGG R07384

9. Plasmenylethanolamine ethanolamine phosphohydrolase, EC 3.1.4.3
   H(+) + phosphoethanolamine + 1-O-(alk-1-enyl)-2-O-acylglycerol <=> 1-(alk-1-enyl)-2-acyl-sn-glycero-3-phosphoethanolamine + H2O  (intracellular)
   Genes: LOC8286441 or LOC8258213 or LOC8269216 or LOC8284265 or LOC8264528
   KEGG R07381

10. R07385, EC 3.1.4.4
   H(+) + 1-(alk-1-enyl)-2-acyl-sn-glycero-3-phosphoethanolamine + H2O <=> ethanolamine + 2-Acyl-1-(1-alkenyl)-sn-glycero-3-phosphate  (intracellular)
   Genes: LOC8266973 or LOC8267043 or LOC8278778 or LOC8267707 or LOC8282326 or LOC8274183 or LOC8259456 or LOC8287126 or LOC8267839 or LOC8258491 or LOC8265386 or RCOM_1939100
   KEGG R07385

11. Acyl-CoA:1-alkenylglycerophosphoethanolamine O-acyltransferase, EC 2.3.1.121
   CoA + 1-(alk-1-enyl)-2-acyl-sn-glycero-3-phosphoethanolamine <=> acyl-CoA + 1-(alk-1-enyl)-sn-glycero-3-phosphoethanolamine  (intracellular)
   Genes: LOC8268026 or LOC8289506
   KEGG R04413

Subsystem: Ether lipid metabolism